# PCDHGA1
Organism: Pan troglodytes
Protein name: Protocadherin gamma-A1

Ligands in cell-cell communication lists:
- PCDHGA1 (Protocadherin gamma-A1): listed by ConnectomeDB2025; inferred from the human pair; PMID 25171406